1,6-anhydro-N-acetylmuramate degradation in Kangiella koreensis DSM 16069

Class: Amino-sugar metabolism. Proteins placed by automatic annotation (unreviewed entries).

Member: anhydro-N-acetylmuramic acid kinase (EC 2.7.1.170). Genes: anmK (Kkor_0411, C7R849)
  1,6-anhydro-N-acetyl-beta-muramate + ATP + H2O = N-acetyl-D-muramate 6-phosphate + ADP + H(+) [RHEA:24952]
